PpGpp biosynthesis in Yersinia ruckeri

Class: Purine metabolism. Proteins placed by automatic annotation (unreviewed entries).

Sub-pathway: ppGpp from GDP
Step 1 of 1: guanosine-3',5'-bis(diphosphate) 3'-diphosphatase (EC 3.1.7.2). Genes: spoT (NCTC10476_02140, A0A085U3S7)
  guanosine 3',5'-bis(diphosphate) + H2O = GDP + diphosphate + H(+) [RHEA:14253]

Sub-pathway: ppGpp from GTP
Step 2 of 2: guanosine-5'-triphosphate,3'-diphosphate diphosphatase (EC 3.6.1.40). Genes: gppA (NCTC10476_02257, A0A085U6D2)
  guanosine 3'-diphosphate 5'-triphosphate + H2O = guanosine 3',5'-bis(diphosphate) + phosphate + H(+) [RHEA:13073]
